Inositol phosphate metabolism - Spirosoma radiotolerans
KEGG pathway srd00562
Organism: Spirosoma radiotolerans (Prokaryotes > Bacteria > Bacteroidota > Spirosoma)
Derived from the reference map by orthology, which does not show that the pathway is active here.
Only part of this genome's gene assignments is listed here.
Class: Metabolism > Carbohydrate metabolism

Reactions:
- 1D-myo-Inositol 3-phosphate => myo-Inositol. 1D-myo-Inositol 3-phosphate + H2O <=> myo-Inositol + Orthophosphate (R01187, EC 3.1.3.25). Catalysed by myo-inositol-1(or 4)-monophosphatase: SD10_12715.
- 1-Phosphatidyl-D-myo-inositol => Inositol 1-phosphate. 1-Phosphatidyl-D-myo-inositol + H2O <=> Inositol 1-phosphate + 1,2-Diacyl-sn-glycerol (R03332, EC 3.1.4.3). Catalysed by phospholipase C: SD10_16270.
- Inositol 1-phosphate => myo-Inositol. Inositol 1-phosphate + H2O <=> myo-Inositol + Orthophosphate (R01185, EC 3.1.3.25). Catalysed by myo-inositol-1(or 4)-monophosphatase: SD10_12715.
- myo-Inositol <=> 2,4,6/3,5-Pentahydroxycyclohexanone. myo-Inositol + NAD+ <=> 2,4,6/3,5-Pentahydroxycyclohexanone + NADH + H+ (R01183, EC 1.1.1.18). Catalysed by myo-inositol 2-dehydrogenase / D-chiro-inositol 1-dehydrogenase: SD10_28440.
- 2,4,6/3,5-Pentahydroxycyclohexanone <=> 3D-3,5/4-Trihydroxycyclohexane-1,2-dione. 2,4,6/3,5-Pentahydroxycyclohexanone <=> 3D-3,5/4-Trihydroxycyclohexane-1,2-dione + H2O (R02782, EC 4.2.1.44). Catalysed by inosose dehydratase: SD10_04375, SD10_13670, SD10_19015.
- 3-Oxopropanoate => Acetyl-CoA. 3-Oxopropanoate + CoA + NAD+ <=> Acetyl-CoA + CO2 + NADH + H+ (R00705, EC 1.2.1.18, 1.2.1.27). Catalysed by malonate-semialdehyde dehydrogenase (acetylating) / methylmalonate-semialdehyde dehydrogenase: SD10_12030.
- 3-Oxopropanoate => Acetyl-CoA. 3-Oxopropanoate + CoA + NADP+ <=> Acetyl-CoA + CO2 + NADPH + H+ (R00706, EC 1.2.1.18). Catalysed by malonate-semialdehyde dehydrogenase (acetylating) / methylmalonate-semialdehyde dehydrogenase: SD10_12030.
- Glycerone phosphate => D-Glyceraldehyde 3-phosphate. D-Glyceraldehyde 3-phosphate <=> Glycerone phosphate (R01015, EC 5.3.1.1). Catalysed by triosephosphate isomerase (TIM): SD10_26685.
- myo-Inositol => D-Glucuronate. myo-Inositol + Oxygen <=> D-Glucuronate + H2O (R01184, EC 1.13.99.1). Catalysed by inositol oxygenase: SD10_26535.
- myo-Inositol 4-phosphate => myo-Inositol. myo-Inositol 4-phosphate + H2O <=> myo-Inositol + Orthophosphate (R01186, EC 3.1.3.25). Catalysed by myo-inositol-1(or 4)-monophosphatase: SD10_12715.
- Phytic acid => D-myo-Inositol 1,2,4,5,6-pentakisphosphate. Phytic acid + H2O <=> D-myo-Inositol 1,2,4,5,6-pentakisphosphate + Orthophosphate (R03371, EC 3.1.3.8). Catalysed by 3-phytase: SD10_09840.
- 1D-chiro-Inositol <=> 1-Keto-D-chiro-inositol. 1D-chiro-Inositol + NAD+ <=> 1-Keto-D-chiro-inositol + NADH + H+ (R09951, EC 1.1.1.369). Catalysed by myo-inositol 2-dehydrogenase / D-chiro-inositol 1-dehydrogenase: SD10_28440.
- 1-Keto-D-chiro-inositol <=> 2,4,6/3,5-Pentahydroxycyclohexanone (R09952, EC 5.3.99.11). Catalysed by 2-keto-myo-inositol isomerase: SD10_25250.
